UMP biosynthesis via de novo pathway in Niveibacterium umoris

Class: Pyrimidine metabolism. Proteins placed by automatic annotation (unreviewed entries).

Sub-pathway: (S)-dihydroorotate from bicarbonate
Step 1 of 3: carbamoyl-phosphate synthase (glutamine-hydrolyzing) (EC 6.3.5.5); glutaminase (EC 3.5.1.2). Genes: carA (GGR36_001379, A0A840BEW8)
  hydrogencarbonate + L-glutamine + 2 ATP + H2O = carbamoyl phosphate + L-glutamate + 2 ADP + phosphate + 2 H(+) [RHEA:18633]
  L-glutamine + H2O = L-glutamate + NH4(+) [RHEA:15889]
Step 1 of 3: carbamoyl-phosphate synthase (glutamine-hydrolyzing) (EC 6.3.5.5); carbamoyl-phosphate synthase (ammonia) (EC 6.3.4.16). Genes: carB (GGR36_001378, A0A840BGE1)
  hydrogencarbonate + L-glutamine + 2 ATP + H2O = carbamoyl phosphate + L-glutamate + 2 ADP + phosphate + 2 H(+) [RHEA:18633]
  hydrogencarbonate + NH4(+) + 2 ATP = carbamoyl phosphate + 2 ADP + phosphate + 2 H(+) [RHEA:18029]
Step 2 of 3: aspartate carbamoyltransferase (EC 2.1.3.2). Genes: pyrB (GGR36_002567, A0A840BI43)
  carbamoyl phosphate + L-aspartate = N-carbamoyl-L-aspartate + phosphate + H(+) [RHEA:20013]
Step 3 of 3: dihydroorotase (EC 3.5.2.3). Genes: pyrC (GGR36_003837, A0A840BLQ3)
  (S)-dihydroorotate + H2O = N-carbamoyl-L-aspartate + H(+) [RHEA:24296]

Sub-pathway: orotate from (S)-dihydroorotate (quinone route)
Step 1 of 1: dihydroorotate dehydrogenase (quinone) (EC 1.3.5.2). Genes: pyrD (GGR36_001236, A0A840BK17)
  (S)-dihydroorotate + a quinone = orotate + a quinol [RHEA:30187]

Sub-pathway: UMP from orotate
Step 1 of 2: orotate phosphoribosyltransferase (EC 2.4.2.10). Genes: pyrE (GGR36_003580, A0A840BNR7)
  orotidine 5'-phosphate + diphosphate = orotate + 5-phospho-alpha-D-ribose 1-diphosphate [RHEA:10380]
Step 2 of 2: orotidine-5'-phosphate decarboxylase (EC 4.1.1.23). Genes: pyrF (GGR36_003460, A0A840BNG4)
  orotidine 5'-phosphate + H(+) = UMP + CO2 [RHEA:11596]
